Pathway: Riboflavin metabolism - Metabacillus elymi
KEGG pathway meku00740
Organism: Metabacillus elymi (Prokaryotes > Bacteria > Bacilli > Metabacillus)
Derived from the reference map by orthology, which does not show that the pathway is active here.
Class: Metabolism > Metabolism of cofactors and vitamins

Riboflavin biosynthesis, plants and bacteria, GTP => riboflavin/FMN/FAD (module M00125, complete in this genome):
1) GTP => 2,5-Diamino-6-(5-phospho-D-ribosylamino)pyrimidin-4(3H)-one. GTP + 4 H2O <=> Formate + 2,5-Diamino-6-(5-phospho-D-ribosylamino)pyrimidin-4(3H)-one + 2 Orthophosphate (R00425, EC 3.5.4.25). Catalysed by GTP cyclohydrolase II: HUW50_03425, HUW50_10440; 3,4-dihydroxy 2-butanone 4-phosphate synthase / GTP cyclohydrolase II: HUW50_26610.
2) 2,5-Diamino-6-(5-phospho-D-ribosylamino)pyrimidin-4(3H)-one => 5-Amino-6-(5'-phosphoribosylamino)uracil. 2,5-Diamino-6-(5-phospho-D-ribosylamino)pyrimidin-4(3H)-one + H2O <=> 5-Amino-6-(5'-phosphoribosylamino)uracil + Ammonia (R03459, EC 3.5.4.26). Catalysed by diaminohydroxyphosphoribosylaminopyrimidine deaminase / 5-amino-6-(5-phosphoribosylamino)uracil reductase: ribD (HUW50_10445).
3) 5-Amino-6-(5'-phosphoribosylamino)uracil => 5-Amino-6-(5'-phospho-D-ribitylamino)uracil. 5-Amino-6-(5'-phospho-D-ribitylamino)uracil + NADP+ <=> 5-Amino-6-(5'-phosphoribosylamino)uracil + NADPH + H+ (R03458, EC 1.1.1.193). Catalysed by diaminohydroxyphosphoribosylaminopyrimidine deaminase / 5-amino-6-(5-phosphoribosylamino)uracil reductase: ribD.
4) 5-Amino-6-(5'-phospho-D-ribitylamino)uracil => 5-Amino-6-(1-D-ribitylamino)uracil. 5-Amino-6-(5'-phospho-D-ribitylamino)uracil + H2O <=> 5-Amino-6-(1-D-ribitylamino)uracil + Orthophosphate (R07280, EC 3.1.3.104). Catalysed by 5-amino-6-(5-phospho-D-ribitylamino)uracil phosphatase: HUW50_13480.
5) New starting compound: D-Ribulose 5-phosphate => L-3,4-Dihydroxybutan-2-one 4-phosphate. D-Ribulose 5-phosphate <=> L-3,4-Dihydroxybutan-2-one 4-phosphate + Formate (R07281, EC 4.1.99.12). Catalysed by 3,4-dihydroxy 2-butanone 4-phosphate synthase / GTP cyclohydrolase II: HUW50_26610.
6) 5-Amino-6-(1-D-ribitylamino)uracil + L-3,4-Dihydroxybutan-2-one 4-phosphate => 6,7-Dimethyl-8-(D-ribityl)lumazine. 5-Amino-6-(1-D-ribitylamino)uracil + L-3,4-Dihydroxybutan-2-one 4-phosphate <=> 6,7-Dimethyl-8-(D-ribityl)lumazine + 2 H2O + Orthophosphate (R04457, EC 2.5.1.78). Catalysed by 6,7-dimethyl-8-ribityllumazine synthase: HUW50_26605.
7) 6,7-Dimethyl-8-(D-ribityl)lumazine => Riboflavin. 2 6,7-Dimethyl-8-(D-ribityl)lumazine <=> Riboflavin + 5-Amino-6-(1-D-ribitylamino)uracil (R00066, EC 2.5.1.9). Catalysed by riboflavin synthase: ribE (HUW50_26615).
8) Riboflavin => FMN. ATP + Riboflavin <=> ADP + FMN (R00549, EC 2.7.1.26). Catalysed by riboflavin kinase: HUW50_03365; riboflavin kinase / FMN adenylyltransferase: ribF (HUW50_20015).
9) FMN => FAD. ATP + FMN <=> Diphosphate + FAD (R00161, EC 2.7.7.2). Catalysed by riboflavin kinase / FMN adenylyltransferase: ribF.

Further reactions:
* FMN => Reduced FMN. Reduced FMN + NAD+ <=> FMN + NADH + H+ (R05705, EC 1.5.1.39). Catalysed by FMN reductase [NAD(P)H]: HUW50_25285.
* FMN => Reduced FMN. Reduced FMN + NADP+ <=> FMN + NADPH + H+ (R05706, EC 1.5.1.38, 1.5.1.39). Catalysed by FMN reductase: ssuE (HUW50_03375); FMN reductase (NADPH): nfsA (HUW50_08445); FMN reductase [NAD(P)H]: HUW50_25285.
* Dimethylallyl diphosphate => Dimethylallyl phosphate. Dimethylallyl diphosphate + H2O <=> Dimethylallyl phosphate + Orthophosphate (R12896, EC 3.6.1.-). Catalysed by ADP-ribose diphosphatase: HUW50_26735.
* Prenol => Dimethylallyl phosphate. Prenol + ATP <=> Dimethylallyl phosphate + ADP (R12897, EC 2.7.1.-). Catalysed by hydroxyethylthiazole kinase: thiM (HUW50_16750).

Modules complete in this genome:
* Riboflavin biosynthesis, plants and bacteria, GTP => riboflavin/FMN/FAD (M00125)
